Organism: Dialister succinatiphilus YIT 11850. Proteins placed by automatic annotation (unreviewed entries).

Member: D-glycero-beta-D-manno-heptose-7-phosphate kinase (EC 2.7.1.167); D-glycero-beta-D-manno-heptose 1-phosphate adenylyltransferase (EC 2.7.7.70). Genes: hldE (HMPREF9453_00279, H1CY41)
  D-glycero-beta-D-manno-heptose 7-phosphate + ATP = D-glycero-beta-D-manno-heptose 1,7-bisphosphate + ADP + H(+) [RHEA:27473]
  D-glycero-beta-D-manno-heptose 1-phosphate + ATP + H(+) = ADP-D-glycero-beta-D-manno-heptose + diphosphate [RHEA:27465]
Member: lipid IVA 3-deoxy-D-manno-octulosonic acid transferase (EC 2.4.99.12). Genes: HMPREF9453_01957 (H1D2W9)
  lipid IVA (E. coli) + CMP-3-deoxy-beta-D-manno-octulosonate = alpha-Kdo-(2->6)-lipid IVA (E. coli) + CMP + H(+) [RHEA:28066]

Pathway: LPS core biosynthesis (bacterial outer membrane biogenesis) in Dialister succinatiphilus YIT 11850.
